Clusters of the STRING functional association network
Organism: Citrus x clementina

Mixed, incl. Response to sodium phosphate, and Manganese ion binding: V4RKS9_9ROSI, V4RM07_9ROSI, V4S3M2_9ROSI, V4SF47_9ROSI, V4SKL2_9ROSI, V4T037_9ROSI, V4T4D8_9ROSI, V4T677_9ROSI, V4T683_9ROSI, V4T687_9ROSI, V4T826_9ROSI, V4T878_9ROSI, V4T883_9ROSI, V4T9M2_9ROSI, V4T9M6_9ROSI, V4TA65_9ROSI, V4TN48_9ROSI, V4TQP7_9ROSI, V4TQQ1_9ROSI, V4TVL0_9ROSI, V4TVL5_9ROSI, V4U0T3_9ROSI, V4U0T7_9ROSI, V4U2C7_9ROSI, V4U2I2_9ROSI, V4U5H2_9ROSI, V4UB59_9ROSI, V4UBW9_9ROSI, V4UC89_9ROSI, V4UCI9_9ROSI, V4UDS5_9ROSI, V4UDY2_9ROSI, V4V341_9ROSI, V4V3F2_9ROSI, V4V3M4_9ROSI, V4V3M9_9ROSI, V4VRS2_9ROSI, V4WAB8_9ROSI, V4WAC2_9ROSI, V4WFZ3_9ROSI
Mixed, incl. Response to sodium phosphate, and O-acyltransferase WSD1-like: V4RKS9_9ROSI, V4RM07_9ROSI, V4SF47_9ROSI, V4SKL2_9ROSI, V4T037_9ROSI, V4T4D8_9ROSI, V4T677_9ROSI, V4T683_9ROSI, V4T687_9ROSI, V4T826_9ROSI, V4T883_9ROSI, V4T9M2_9ROSI, V4TA65_9ROSI, V4TN48_9ROSI, V4TQP7_9ROSI, V4TQQ1_9ROSI, V4TVL0_9ROSI, V4TVL5_9ROSI, V4U0T3_9ROSI, V4U0T7_9ROSI, V4U2I2_9ROSI, V4U5H2_9ROSI, V4UB59_9ROSI, V4UBW9_9ROSI, V4UC89_9ROSI, V4UCI9_9ROSI, V4UDS5_9ROSI, V4UDY2_9ROSI, V4V341_9ROSI, V4V3M9_9ROSI, V4VRS2_9ROSI, V4WAB8_9ROSI, V4WFZ3_9ROSI
Mixed, incl. Response to sodium phosphate, and O-acyltransferase WSD1-like: V4RKS9_9ROSI, V4RM07_9ROSI, V4SF47_9ROSI, V4SKL2_9ROSI, V4T037_9ROSI, V4T4D8_9ROSI, V4T677_9ROSI, V4T683_9ROSI, V4T687_9ROSI, V4T826_9ROSI, V4TA65_9ROSI, V4TN48_9ROSI, V4TQP7_9ROSI, V4TQQ1_9ROSI, V4TVL0_9ROSI, V4TVL5_9ROSI, V4U0T3_9ROSI, V4U0T7_9ROSI, V4U2I2_9ROSI, V4UB59_9ROSI, V4UBW9_9ROSI, V4UC89_9ROSI, V4UCI9_9ROSI, V4UDS5_9ROSI, V4V341_9ROSI, V4V3M9_9ROSI, V4VRS2_9ROSI, V4WFZ3_9ROSI
Mixed, incl. Response to sodium phosphate, and BTB/POZ domain: V4RKS9_9ROSI, V4RM07_9ROSI, V4SF47_9ROSI, V4SKL2_9ROSI, V4T037_9ROSI, V4T4D8_9ROSI, V4T677_9ROSI, V4T683_9ROSI, V4T687_9ROSI, V4T826_9ROSI, V4TA65_9ROSI, V4TN48_9ROSI, V4TQQ1_9ROSI, V4TVL0_9ROSI, V4TVL5_9ROSI, V4U0T3_9ROSI, V4U0T7_9ROSI, V4UBW9_9ROSI, V4UCI9_9ROSI, V4UDS5_9ROSI, V4V341_9ROSI, V4VRS2_9ROSI, V4WFZ3_9ROSI
Mixed, incl. S-locus-specific glycoprotein/EP1, and Ferric-chelate reductase (NADH) activity: V4RKS9_9ROSI, V4RM07_9ROSI, V4T683_9ROSI, V4T687_9ROSI, V4TN48_9ROSI, V4U0T3_9ROSI, V4U0T7_9ROSI, V4UBW9_9ROSI, V4UDS5_9ROSI, V4V341_9ROSI, V4VRS2_9ROSI
Mixed, incl. Ferric-chelate reductase (NADH) activity, and Response to sodium phosphate: V4RKS9_9ROSI, V4RM07_9ROSI, V4TN48_9ROSI, V4UDS5_9ROSI, V4VRS2_9ROSI
Mixed, incl. Response to sodium phosphate, and BTB/POZ domain: V4T037_9ROSI, V4T4D8_9ROSI, V4T826_9ROSI, V4TVL0_9ROSI, V4TVL5_9ROSI, V4WFZ3_9ROSI
Cellulose synthase, and Manganese ion binding: V4S3M2_9ROSI, V4T9M6_9ROSI, V4U2C7_9ROSI, V4V3M4_9ROSI, V4WAC2_9ROSI
Mixed, incl. Soybean trypsin inhibitor (Kunitz) family of protease inhibitors, and Chromatin SPT2: V4RX21_9ROSI, V4S4H3_9ROSI, V4S9E4_9ROSI, V4SA96_9ROSI, V4SC80_9ROSI, V4SK87_9ROSI, V4SNC5_9ROSI, V4ST39_9ROSI, V4SWJ5_9ROSI, V4T3C6_9ROSI, V4T638_9ROSI, V4TCD1_9ROSI, V4TJZ2_9ROSI, V4TK41_9ROSI, V4TMQ3_9ROSI, V4TMR5_9ROSI, V4TMS3_9ROSI, V4TMT1_9ROSI, V4TQH0_9ROSI, V4TSJ0_9ROSI, V4TSJ5_9ROSI, V4TSL5_9ROSI, V4TSM0_9ROSI, V4TTS6_9ROSI, V4TXT3_9ROSI, V4TXT7_9ROSI, V4TXV0_9ROSI, V4TXV5_9ROSI, V4TXV9_9ROSI, V4TYU9_9ROSI, V4U1U5_9ROSI, V4U7S9_9ROSI, V4UFM3_9ROSI, V4UFU0_9ROSI, V4UG03_9ROSI, V4UNT7_9ROSI, V4V3S3_9ROSI, V4V925_9ROSI, V4VGW8_9ROSI, V4VP66_9ROSI, V4VP80_9ROSI, V4VP87_9ROSI, V4VY14_9ROSI, V4VYH6_9ROSI
Mixed, incl. Soybean trypsin inhibitor (Kunitz) family of protease inhibitors, and Chromatin SPT2: V4RX21_9ROSI, V4S9E4_9ROSI, V4SA96_9ROSI, V4SC80_9ROSI, V4SNC5_9ROSI, V4ST39_9ROSI, V4SWJ5_9ROSI, V4T3C6_9ROSI, V4TJZ2_9ROSI, V4TMQ3_9ROSI, V4TMR5_9ROSI, V4TQH0_9ROSI, V4TSJ0_9ROSI, V4TTS6_9ROSI, V4TXT7_9ROSI, V4TXV0_9ROSI, V4TXV5_9ROSI, V4TYU9_9ROSI, V4U1U5_9ROSI, V4U7S9_9ROSI, V4UFM3_9ROSI, V4UFU0_9ROSI, V4VP66_9ROSI, V4VP80_9ROSI, V4VP87_9ROSI, V4VY14_9ROSI
Mixed, incl. Soybean trypsin inhibitor (Kunitz) family of protease inhibitors, and Chromatin SPT2: V4RX21_9ROSI, V4S9E4_9ROSI, V4SA96_9ROSI, V4SC80_9ROSI, V4ST39_9ROSI, V4SWJ5_9ROSI, V4T3C6_9ROSI, V4TQH0_9ROSI, V4TXV0_9ROSI, V4TXV5_9ROSI, V4TYU9_9ROSI, V4U1U5_9ROSI, V4U7S9_9ROSI, V4UFM3_9ROSI, V4UFU0_9ROSI, V4VP80_9ROSI, V4VP87_9ROSI
Mixed, incl. Lytic transglycolase, and Regulation of cellular amine metabolic process: V4S9E4_9ROSI, V4SA96_9ROSI, V4SC80_9ROSI, V4ST39_9ROSI, V4TQH0_9ROSI, V4U1U5_9ROSI, V4U7S9_9ROSI, V4UFM3_9ROSI, V4UFU0_9ROSI, V4VP87_9ROSI
Mixed, incl. Lytic transglycolase, and Polycistronic mRNA processing: V4S9E4_9ROSI, V4SA96_9ROSI, V4SC80_9ROSI, V4U1U5_9ROSI, V4U7S9_9ROSI
Mixed, incl. KH domain-containing BBP-like, and GYF domain 2: V4TRB1_9ROSI, V4TZN0_9ROSI, V4U6I4_9ROSI, V4U7E1_9ROSI, V4V4I2_9ROSI, V4VH42_9ROSI
Mixed, incl. Soybean trypsin inhibitor (Kunitz) family of protease inhibitors, and Pentacotripeptide-repeat region of PRORP: V4SNC5_9ROSI, V4TJZ2_9ROSI, V4TTS6_9ROSI, V4VP66_9ROSI, V4VY14_9ROSI
Mixed, incl. Soybean trypsin inhibitor (Kunitz) family of protease inhibitors, and Protein of unknown function DUF1442: V4S4H3_9ROSI, V4SK87_9ROSI, V4T638_9ROSI, V4TMS3_9ROSI, V4TMT1_9ROSI, V4TSJ5_9ROSI, V4TSL5_9ROSI, V4TSM0_9ROSI, V4TXT3_9ROSI, V4TXV9_9ROSI, V4UG03_9ROSI, V4V925_9ROSI, V4VGW8_9ROSI, V4VYH6_9ROSI
Mixed, incl. Cysteine-type endopeptidase inhibitor activity, and Protein of unknown function DUF1442: V4SK87_9ROSI, V4TMS3_9ROSI, V4TMT1_9ROSI, V4TSM0_9ROSI, V4TXV9_9ROSI, V4UG03_9ROSI, V4VYH6_9ROSI
Mixed, incl. Methionine S-methyltransferase activity, and Transport of nucleotide sugars: V4RVE2_9ROSI, V4RYD1_9ROSI, V4RZ93_9ROSI, V4S9A6_9ROSI, V4S9H0_9ROSI, V4SAW0_9ROSI, V4SAW4_9ROSI, V4SHU2_9ROSI, V4SK69_9ROSI, V4SKI9_9ROSI, V4SL91_9ROSI, V4SM24_9ROSI, V4SNI5_9ROSI, V4SV00_9ROSI, V4T1Y2_9ROSI, V4T7J2_9ROSI, V4T9T7_9ROSI, V4TCL4_9ROSI, V4TE33_9ROSI, V4TE94_9ROSI, V4TH38_9ROSI, V4TH72_9ROSI, V4TJ74_9ROSI, V4TL82_9ROSI, V4U5M5_9ROSI, V4U5M9_9ROSI, V4U9I7_9ROSI, V4UG00_9ROSI, V4UIC4_9ROSI, V4UKG8_9ROSI, V4UR28_9ROSI, V4UVH2_9ROSI, V4UVK7_9ROSI, V4VB87_9ROSI, V4VEA8_9ROSI
Mixed, incl. Methionine S-methyltransferase activity, and Transport of nucleotide sugars: V4RVE2_9ROSI, V4RYD1_9ROSI, V4SAW0_9ROSI, V4SAW4_9ROSI, V4SHU2_9ROSI, V4SK69_9ROSI, V4SL91_9ROSI, V4SM24_9ROSI, V4SNI5_9ROSI, V4SV00_9ROSI, V4T1Y2_9ROSI, V4T7J2_9ROSI, V4T9T7_9ROSI, V4TCL4_9ROSI, V4TE33_9ROSI, V4TE94_9ROSI, V4TH38_9ROSI, V4TH72_9ROSI, V4TL82_9ROSI, V4U5M5_9ROSI, V4U5M9_9ROSI, V4U9I7_9ROSI, V4UG00_9ROSI, V4UIC4_9ROSI, V4UVH2_9ROSI, V4UVK7_9ROSI, V4VB87_9ROSI
Mixed, incl. Transport of nucleotide sugars, and Domain of unknown function DUF4057: V4RVE2_9ROSI, V4SAW0_9ROSI, V4SHU2_9ROSI, V4SK69_9ROSI, V4SL91_9ROSI, V4SM24_9ROSI, V4SNI5_9ROSI, V4T1Y2_9ROSI, V4T7J2_9ROSI, V4T9T7_9ROSI, V4TCL4_9ROSI, V4TE33_9ROSI, V4TH38_9ROSI, V4TH72_9ROSI, V4TL82_9ROSI, V4U5M5_9ROSI, V4U5M9_9ROSI, V4U9I7_9ROSI, V4UG00_9ROSI, V4UVH2_9ROSI, V4UVK7_9ROSI, V4VB87_9ROSI
Mixed, incl. Transmembrane Fragile-X-F protein , and Transport of nucleotide sugars: V4RVE2_9ROSI, V4SK69_9ROSI, V4SL91_9ROSI, V4T1Y2_9ROSI, V4TE33_9ROSI, V4TH38_9ROSI, V4TH72_9ROSI, V4TL82_9ROSI, V4U5M5_9ROSI, V4UG00_9ROSI, V4UVH2_9ROSI, V4VB87_9ROSI
Mixed, incl. Transmembrane Fragile-X-F protein , and WPP domain-associated protein: V4T1Y2_9ROSI, V4TH38_9ROSI, V4U5M5_9ROSI, V4UVH2_9ROSI, V4VB87_9ROSI
Mixed, incl. Domain of unknown function DUF4057, and tRNA (adenine) methyltransferase activity: V4SAW0_9ROSI, V4SHU2_9ROSI, V4SM24_9ROSI, V4SNI5_9ROSI, V4T7J2_9ROSI, V4T9T7_9ROSI, V4TCL4_9ROSI, V4U5M9_9ROSI, V4U9I7_9ROSI, V4UVK7_9ROSI
Mixed, incl. Domain of unknown function DUF4057, and tRNA (adenine) methyltransferase activity: V4SAW0_9ROSI, V4SHU2_9ROSI, V4TCL4_9ROSI, V4U5M9_9ROSI, V4UVK7_9ROSI
Mixed, incl. Putative O-fucosyltransferase, plant, and Late embryogenesis abundant protein: V4SM24_9ROSI, V4SNI5_9ROSI, V4T7J2_9ROSI, V4T9T7_9ROSI, V4U9I7_9ROSI
Mixed, incl. Cellular response to hexose stimulus, and BTB/POZ domain containing protein At1g01640-like: V4S9A6_9ROSI, V4S9H0_9ROSI, V4TJ74_9ROSI, V4UR28_9ROSI, V4VEA8_9ROSI
Mostly uncharacterized, incl. Calcium-dependent protein binding, and ESCRT I complex: V4S4Q8_9ROSI, V4SA67_9ROSI, V4SNX6_9ROSI, V4SRZ4_9ROSI, V4T9E3_9ROSI, V4TJC0_9ROSI, V4TLX7_9ROSI, V4UEE6_9ROSI, V4UFJ9_9ROSI, V4UUX3_9ROSI, V4WJK7_9ROSI
Mixed, incl. Calcium-dependent protein binding, and Organ growth: V4SNX6_9ROSI, V4SRZ4_9ROSI, V4T9E3_9ROSI, V4TJC0_9ROSI, V4TLX7_9ROSI
Jacalin-like lectin domain, and Legume lectin, beta chain, Mn/Ca-binding site: V4SN05_9ROSI, V4SRG5_9ROSI, V4SU15_9ROSI, V4U3V5_9ROSI, V4UEP6_9ROSI
Mostly uncharacterized, incl. Peroxin 13, and NOP protein chaperone 1: V4RRL3_9ROSI, V4S1E5_9ROSI, V4S2Z9_9ROSI, V4S6C7_9ROSI, V4S8V2_9ROSI, V4SA71_9ROSI, V4SDJ7_9ROSI, V4SHS9_9ROSI, V4SK68_9ROSI, V4SL59_9ROSI, V4SQG7_9ROSI, V4SRC8_9ROSI, V4SUW9_9ROSI, V4SW73_9ROSI, V4SZX2_9ROSI, V4T3P8_9ROSI, V4T915_9ROSI, V4TAI0_9ROSI, V4TEH8_9ROSI, V4TEN8_9ROSI, V4TF58_9ROSI, V4THH8_9ROSI, V4TJU6_9ROSI, V4TKR8_9ROSI, V4TL38_9ROSI, V4TNM1_9ROSI, V4TNP1_9ROSI, V4TP01_9ROSI, V4TQL9_9ROSI, V4TUF2_9ROSI, V4TWT7_9ROSI, V4TXR6_9ROSI, V4TYL1_9ROSI, V4U0W1_9ROSI, V4U4Z1_9ROSI, V4U5H8_9ROSI, V4U683_9ROSI, V4U9K2_9ROSI, V4UCK7_9ROSI, V4UDA8_9ROSI, V4UG48_9ROSI, V4UH34_9ROSI, V4UHB0_9ROSI, V4UIP3_9ROSI, V4UL35_9ROSI, V4UMI7_9ROSI, V4UNN8_9ROSI, V4UPJ1_9ROSI, V4V100_9ROSI, V4V257_9ROSI, V4VHD7_9ROSI, V4VLK6_9ROSI, V4VU24_9ROSI, V4W4V1_9ROSI, V4W4X3_9ROSI, V4W9V5_9ROSI
Mostly uncharacterized, incl. Peroxin 13, and NOP protein chaperone 1: V4RRL3_9ROSI, V4S1E5_9ROSI, V4S2Z9_9ROSI, V4S6C7_9ROSI, V4S8V2_9ROSI, V4SA71_9ROSI, V4SDJ7_9ROSI, V4SL59_9ROSI, V4SQG7_9ROSI, V4SRC8_9ROSI, V4SUW9_9ROSI, V4SW73_9ROSI, V4SZX2_9ROSI, V4TAI0_9ROSI, V4TEH8_9ROSI, V4TF58_9ROSI, V4THH8_9ROSI, V4TJU6_9ROSI, V4TKR8_9ROSI, V4TL38_9ROSI, V4TNP1_9ROSI, V4TP01_9ROSI, V4TQL9_9ROSI, V4TWT7_9ROSI, V4TXR6_9ROSI, V4TYL1_9ROSI, V4U0W1_9ROSI, V4U4Z1_9ROSI, V4U5H8_9ROSI, V4U9K2_9ROSI, V4UDA8_9ROSI, V4UG48_9ROSI, V4UH34_9ROSI, V4UHB0_9ROSI, V4UIP3_9ROSI, V4UL35_9ROSI, V4UMI7_9ROSI, V4UNN8_9ROSI, V4V100_9ROSI, V4V257_9ROSI, V4VHD7_9ROSI, V4VLK6_9ROSI, V4W4V1_9ROSI, V4W4X3_9ROSI, V4W9V5_9ROSI
Mostly uncharacterized, incl. Peroxin 13, and NOP protein chaperone 1: V4RRL3_9ROSI, V4S1E5_9ROSI, V4S2Z9_9ROSI, V4S6C7_9ROSI, V4SDJ7_9ROSI, V4SL59_9ROSI, V4SQG7_9ROSI, V4SRC8_9ROSI, V4SUW9_9ROSI, V4SZX2_9ROSI, V4TAI0_9ROSI, V4TEH8_9ROSI, V4TF58_9ROSI, V4THH8_9ROSI, V4TJU6_9ROSI, V4TKR8_9ROSI, V4TL38_9ROSI, V4TNP1_9ROSI, V4TP01_9ROSI, V4TQL9_9ROSI, V4TWT7_9ROSI, V4TXR6_9ROSI, V4TYL1_9ROSI, V4U0W1_9ROSI, V4U9K2_9ROSI, V4UDA8_9ROSI, V4UG48_9ROSI, V4UH34_9ROSI, V4UHB0_9ROSI, V4UL35_9ROSI, V4UMI7_9ROSI, V4UNN8_9ROSI, V4V100_9ROSI, V4VLK6_9ROSI, V4W4X3_9ROSI, V4W9V5_9ROSI
Mostly uncharacterized, incl. Tapetum determinant 1, and NOP protein chaperone 1: V4S1E5_9ROSI, V4S2Z9_9ROSI, V4SDJ7_9ROSI, V4SQG7_9ROSI, V4SRC8_9ROSI, V4SUW9_9ROSI, V4SZX2_9ROSI, V4TAI0_9ROSI, V4TEH8_9ROSI, V4TF58_9ROSI, V4THH8_9ROSI, V4TKR8_9ROSI, V4TNP1_9ROSI, V4TP01_9ROSI, V4TQL9_9ROSI, V4TXR6_9ROSI, V4TYL1_9ROSI, V4U9K2_9ROSI, V4UDA8_9ROSI, V4UG48_9ROSI, V4UH34_9ROSI, V4UHB0_9ROSI, V4UL35_9ROSI, V4UMI7_9ROSI, V4UNN8_9ROSI, V4V100_9ROSI, V4VLK6_9ROSI, V4W9V5_9ROSI
GCF, C-terminal, and 4Fe-4S single cluster domain of Ferredoxin I: V4SLL4_9ROSI, V4T8A8_9ROSI, V4TBM5_9ROSI, V4UC73_9ROSI, V4W1N7_9ROSI
Mostly uncharacterized, incl. Tapetum determinant 1, and NOP protein chaperone 1: V4S2Z9_9ROSI, V4SDJ7_9ROSI, V4SRC8_9ROSI, V4TAI0_9ROSI, V4TEH8_9ROSI, V4TF58_9ROSI, V4THH8_9ROSI, V4TP01_9ROSI, V4TXR6_9ROSI, V4U9K2_9ROSI, V4UDA8_9ROSI, V4UG48_9ROSI, V4UH34_9ROSI, V4UHB0_9ROSI, V4UL35_9ROSI, V4UMI7_9ROSI, V4V100_9ROSI, V4VLK6_9ROSI
Mixed, incl. Tapetum determinant 1, and Alpha-Amylase Inhibitors (AAI), Lipid Transfer (LT) and Seed Storage (SS) Protein: V4SRC8_9ROSI, V4TAI0_9ROSI, V4TEH8_9ROSI, V4UG48_9ROSI, V4UMI7_9ROSI, V4VLK6_9ROSI
Mixed, incl. Protein PHOX1-4, and Zinc finger, SWIM-type: V4S2Z9_9ROSI, V4TP01_9ROSI, V4UDA8_9ROSI, V4UH34_9ROSI, V4UL35_9ROSI, V4V100_9ROSI
Mixed, incl. Pentatricopeptide repeat-containing protein DG1/EMB2279-like, and GATA zinc finger: V4S1E5_9ROSI, V4SQG7_9ROSI, V4SUW9_9ROSI, V4SZX2_9ROSI, V4TKR8_9ROSI, V4TNP1_9ROSI, V4TQL9_9ROSI, V4TYL1_9ROSI, V4UNN8_9ROSI, V4W9V5_9ROSI
Mixed, incl. GATA zinc finger, and SAWADEE domain: V4S1E5_9ROSI, V4SZX2_9ROSI, V4TKR8_9ROSI, V4TNP1_9ROSI, V4TYL1_9ROSI
Mixed, incl. Yae1-like, and NOP protein chaperone 1: V4RRL3_9ROSI, V4S6C7_9ROSI, V4SL59_9ROSI, V4TJU6_9ROSI, V4W4X3_9ROSI
